Pyrimidine metabolism - Acropora digitifera (stony coral)
KEGG pathway adf00240
Organism: Acropora digitifera (stony coral) (Eukaryotes > Animals > other Eumetazoa > Cnidarians)
Projected from a reference pathway through KEGG orthologs, so not all of it need apply to this organism.
Class: Metabolism > Nucleotide metabolism

Pyrimidine degradation, uracil => beta-alanine, thymine => 3-aminoisobutanoate (module M00046, complete in this genome)
Step 1: Uracil <=> 5,6-Dihydrouracil. 5,6-Dihydrouracil + NADP+ <=> Uracil + NADPH + H+ (R00978, EC 1.3.1.2). Catalysed by dihydropyrimidine dehydrogenase (NADP+): 107328165, 107354002.
Step 2: 5,6-Dihydrouracil <=> 3-Ureidopropionate. 5,6-Dihydrouracil + H2O <=> 3-Ureidopropionate (R02269, EC 3.5.2.2). Catalysed by dihydropyrimidinase: 107353043.
Step 3: 3-Ureidopropionate => beta-Alanine. 3-Ureidopropionate + H2O <=> beta-Alanine + CO2 + Ammonia (R00905, EC 3.5.1.6). Catalysed by beta-ureidopropionase: 107334469.
Step 4: New starting compound: Thymine <=> (R)-5,6-Dihydrothymine. (R)-5,6-Dihydrothymine + NADP+ <=> Thymine + NADPH + H+ (R01415, EC 1.3.1.2). Catalysed by dihydropyrimidine dehydrogenase (NADP+): 107328165, 107354002.
Step 5: (R)-5,6-Dihydrothymine <=> (R)-3-Ureidoisobutyrate. (R)-5,6-Dihydrothymine + H2O <=> (R)-3-Ureidoisobutyrate (R03055, EC 3.5.2.2). Catalysed by dihydropyrimidinase: 107353043.
Step 6: (R)-3-Ureidoisobutyrate => (R)-3-Amino-2-methylpropanoate. (R)-3-Ureidoisobutyrate + H2O <=> (R)-3-Amino-2-methylpropanoate + CO2 + Ammonia (R04666, EC 3.5.1.6). Catalysed by beta-ureidopropionase: 107334469.

Pyrimidine deoxyribonucleotide biosynthesis, UDP => dTTP (module M00938, complete in this genome)
Step 1: UDP => dUDP. dUDP + Thioredoxin disulfide + H2O <=> Thioredoxin + UDP (R02018, EC 1.17.4.1). Catalysed by ribonucleoside-diphosphate reductase subunit M1: 107346621; ribonucleoside-diphosphate reductase subunit M2: 107335754.
Step 2: dUDP <=> dUTP. ATP + dUDP <=> ADP + dUTP (R02331, EC 2.7.4.6). Catalysed by nucleoside-diphosphate kinase: 107333873, 107335695, 107346984; adenylate/nucleoside-diphosphate kinase: 107343754.
Step 3: dUTP => dUMP. dUTP + H2O <=> dUMP + Diphosphate (R02100, EC 3.6.1.23). Catalysed by dUTP diphosphatase: 107357828.
Step 4: dUMP => dTMP. dUMP + 5,10-Methylenetetrahydrofolate <=> Dihydrofolate + dTMP (R02101, EC 2.1.1.45). Catalysed by thymidylate synthase: 107354396.
Step 5: dTMP => dTDP. ATP + dTMP <=> ADP + dTDP (R02094, EC 2.7.4.9). Catalysed by dTMP kinase: 107338428.
Step 6: dTDP <=> dTTP. ATP + dTDP <=> ADP + dTTP (R02093, EC 2.7.4.6). Catalysed by nucleoside-diphosphate kinase: 107333873, 107335695, 107346984; adenylate/nucleoside-diphosphate kinase: 107343754.

Pyrimidine ribonucleotide biosynthesis, UMP => UDP/UTP,CDP/CTP (module M00052, complete in this genome)
Step 1: UMP <=> UDP. ATP + UMP <=> ADP + UDP (R00158, EC 2.7.4.14). Catalysed by UMP-CMP kinase: 107358144.
Step 2: UDP <=> UTP. ATP + UDP <=> ADP + UTP (R00156, EC 2.7.4.6). Catalysed by nucleoside-diphosphate kinase: 107333873, 107335695, 107346984; adenylate/nucleoside-diphosphate kinase: 107343754.
Step 3: UTP => CTP. ATP + UTP + Ammonia <=> ADP + Orthophosphate + CTP (R00571, EC 6.3.4.2). Catalysed by CTP synthase: 107335616, 107335617. Alternatively: ATP + UTP + L-Glutamine + H2O <=> ADP + Orthophosphate + CTP + L-Glutamate (R00573, EC 6.3.4.2). Catalysed by CTP synthase: 107335616, 107335617.
Step 4: CTP <=> CDP. ATP + CDP <=> ADP + CTP (R00570, EC 2.7.4.6). Catalysed by nucleoside-diphosphate kinase: 107333873, 107335695, 107346984; adenylate/nucleoside-diphosphate kinase: 107343754.

Deoxyribonucleotide biosynthesis, ADP/GDP/CDP/UDP => dATP/dGTP/dCTP/dUTP (module M00053, complete in this genome)
Step 1: ADP => dADP. dADP + Thioredoxin disulfide + H2O <=> Thioredoxin + ADP (R02017, EC 1.17.4.1). Catalysed by ribonucleoside-diphosphate reductase subunit M1: 107346621; ribonucleoside-diphosphate reductase subunit M2: 107335754.
Step 2: dADP => dATP. ATP + dADP <=> ADP + dATP (R01137, EC 2.7.4.6). Catalysed by nucleoside-diphosphate kinase: 107333873, 107335695, 107346984; adenylate/nucleoside-diphosphate kinase: 107343754.
Step 3: New starting compound: GDP => dGDP. dGDP + Thioredoxin disulfide + H2O <=> GDP + Thioredoxin (R02019, EC 1.17.4.1). Catalysed by ribonucleoside-diphosphate reductase subunit M1: 107346621; ribonucleoside-diphosphate reductase subunit M2: 107335754.
Step 4: dGDP => dGTP. ATP + dGDP <=> ADP + dGTP (R01857, EC 2.7.4.6). Catalysed by nucleoside-diphosphate kinase: 107333873, 107335695, 107346984; adenylate/nucleoside-diphosphate kinase: 107343754.
Step 5: New starting compound: CDP => dCDP. dCDP + Thioredoxin disulfide + H2O <=> Thioredoxin + CDP (R02024, EC 1.17.4.1). Catalysed by ribonucleoside-diphosphate reductase subunit M1: 107346621; ribonucleoside-diphosphate reductase subunit M2: 107335754.
Step 6: dCDP <=> dCTP. ATP + dCDP <=> ADP + dCTP (R02326, EC 2.7.4.6). Catalysed by nucleoside-diphosphate kinase: 107333873, 107335695, 107346984; adenylate/nucleoside-diphosphate kinase: 107343754.
Step 7: New starting compound: UDP => dUDP. Reaction R02018 (107346621, 107335754), as in step 1 of module M00938.
Step 8: dUDP <=> dUTP. Reaction R02331 (107333873, 107335695, 107346984, 107343754), as in step 2 of module M00938.

De novo pyrimidine biosynthesis, glutamine (+ PRPP) => UMP (module M00051, partly present)
Step 1: L-Glutamine => Carbamoyl phosphate. 2 ATP + L-Glutamine + HCO3- + H2O <=> 2 ADP + Orthophosphate + L-Glutamate + Carbamoyl phosphate (R00575, EC 6.3.5.5). Catalysed by carbamoyl-phosphate synthase / aspartate carbamoyltransferase / dihydroorotase: 107347294.
Step 2: Carbamoyl phosphate => N-Carbamoyl-L-aspartate. Carbamoyl phosphate + L-Aspartate <=> Orthophosphate + N-Carbamoyl-L-aspartate (R01397, EC 2.1.3.2). Catalysed by carbamoyl-phosphate synthase / aspartate carbamoyltransferase / dihydroorotase: 107347294.
Step 3: N-Carbamoyl-L-aspartate <=> (S)-Dihydroorotate. (S)-Dihydroorotate + H2O <=> N-Carbamoyl-L-aspartate (R01993, EC 3.5.2.3). Catalysed by carbamoyl-phosphate synthase / aspartate carbamoyltransferase / dihydroorotase: 107347294.
Step 4: (S)-Dihydroorotate <=> Orotate. (S)-Dihydroorotate + Quinone <=> Orotate + Hydroquinone (R01868, EC 1.3.5.2). Catalysed by dihydroorotate dehydrogenase: 107348384.
Step 5: Orotate + 5-Phospho-alpha-D-ribose 1-diphosphate <=> Orotidine 5'-phosphate. Orotidine 5'-phosphate + Diphosphate <=> Orotate + 5-Phospho-alpha-D-ribose 1-diphosphate (R01870, EC 2.4.2.10). Catalysed by uridine monophosphate synthetase: 107331078, 107331164.
Step 6: Orotidine 5'-phosphate => UMP. Orotidine 5'-phosphate <=> UMP + CO2 (R00965, EC 4.1.1.23). Catalysed by uridine monophosphate synthetase: 107331078, 107331164.

Further reactions
UMP => Uridine. UMP + H2O <=> Uridine + Orthophosphate (R00963, EC 3.1.3.5). Catalysed by 5'-nucleotidase: 107328642, 107336299; 5'-nucleotidase: 107332248.
Uridine => UMP. ATP + Uridine <=> ADP + UMP (R00964, EC 2.7.1.48). Catalysed by uridine kinase: 107333026, 107335661.
Uracil <=> Pseudouridine 5'-phosphate. Uracil + D-Ribose 5-phosphate <=> Pseudouridine 5'-phosphate + H2O (R01055, EC 4.2.1.70). Catalysed by pseudouridylate synthase / pseudouridine kinase: 107351232.
Uridine => UMP. UTP + Uridine <=> UDP + UMP (R00967). Catalysed by uridine kinase: 107333026, 107335661.
Uridine => UMP. GTP + Uridine <=> GDP + UMP (R00968, EC 2.7.1.48). Catalysed by uridine kinase: 107333026, 107335661.
Uridine => UMP. ITP + Uridine <=> IDP + UMP (R00970). Catalysed by uridine kinase: 107333026, 107335661.
Uridine <=> Uracil. Uridine + Orthophosphate <=> Uracil + alpha-D-Ribose 1-phosphate (R01876, EC 2.4.2.3). Catalysed by uridine phosphorylase: 107331031.
Uridine => UMP. dGTP + Uridine <=> dGDP + UMP (R01880). Catalysed by uridine kinase: 107333026, 107335661.
Uridine => UMP. dTTP + Uridine <=> dTDP + UMP (R02097). Catalysed by uridine kinase: 107333026, 107335661.
Uridine => UMP. dCTP + Uridine <=> dCDP + UMP (R02327). Catalysed by uridine kinase: 107333026, 107335661.
Uridine => UMP. dUTP + Uridine <=> dUDP + UMP (R02332). Catalysed by uridine kinase: 107333026, 107335661.
UDP => UMP. UDP + H2O <=> UMP + Orthophosphate (R00155, EC 3.6.1.5, 3.6.1.6). Catalysed by apyrase: 107336049, 107336082; ectonucleoside triphosphate diphosphohydrolase 5/6: 107347450; soluble calcium-activated nucleotidase 1: 107332038.
dUMP => dUDP. ATP + dUMP <=> ADP + dUDP (R02098, EC 2.7.4.9). Catalysed by dTMP kinase: 107338428.
dUMP => Deoxyuridine. dUMP + H2O <=> Deoxyuridine + Orthophosphate (R02102, EC 3.1.3.5, 3.1.3.89). Catalysed by 5'-nucleotidase: 107328642, 107336299; 5'-deoxynucleotidase: 107357396; 5'-nucleotidase: 107332248.
Deoxyuridine => dUMP. ATP + Deoxyuridine <=> ADP + dUMP (R02099, EC 2.7.1.21). Catalysed by thymidine kinase: 107332186, 107350060, 107350072, 107352989, 107353003.
Deoxyuridine <=> Uracil. Deoxyuridine + Orthophosphate <=> Uracil + 2-Deoxy-D-ribose 1-phosphate (R02484, EC 2.4.2.3, 2.4.2.4). Catalysed by uridine phosphorylase: 107331031; thymidine phosphorylase: 107334979, 107334980.
dTMP => Thymidine. dTMP + H2O <=> Thymidine + Orthophosphate (R01569, EC 3.1.3.5, 3.1.3.89). Catalysed by 5'-nucleotidase: 107328642, 107336299; 5'-deoxynucleotidase: 107357396; 5'-nucleotidase: 107332248.
Thymidine => dTMP. ATP + Thymidine <=> ADP + dTMP (R01567, EC 2.7.1.21). Catalysed by thymidine kinase: 107332186, 107350060, 107350072, 107352989, 107353003.
Thymidine <=> Thymine + 2-Deoxy-D-ribose 1-phosphate. Thymidine + Orthophosphate <=> Thymine + 2-Deoxy-D-ribose 1-phosphate (R01570, EC 2.4.2.4). Catalysed by thymidine phosphorylase: 107334979, 107334980.
dTDP => dTMP. dTDP + H2O <=> dTMP + Orthophosphate (R02092, EC 3.6.1.5). Catalysed by apyrase: 107336049, 107336082.
dTTP => dTDP. dTTP + H2O <=> dTDP + Orthophosphate (R02095, EC 3.6.1.5). Catalysed by apyrase: 107336049, 107336082.
dTTP => dTMP. dTTP + H2O <=> dTMP + Diphosphate (R11323, EC 3.6.1.9). Catalysed by ectonucleotide pyrophosphatase/phosphodiesterase family member 1/3: 107332412.
UTP => UDP. UTP + H2O <=> UDP + Orthophosphate (R00159, EC 3.6.1.5). Catalysed by apyrase: 107336049, 107336082.
UTP => UMP. UTP + H2O <=> UMP + Diphosphate (R00662, EC 3.6.1.9). Catalysed by ectonucleotide pyrophosphatase/phosphodiesterase family member 1/3: 107332412.
CTP => CMP. CTP + H2O <=> CMP + Diphosphate (R00515, EC 3.6.1.9). Catalysed by ectonucleotide pyrophosphatase/phosphodiesterase family member 1/3: 107332412.
Cytidine => CMP. ATP + Cytidine <=> ADP + CMP (R00513, EC 2.7.1.48). Catalysed by uridine kinase: 107333026, 107335661.
CMP => Cytidine. CMP + H2O <=> Cytidine + Orthophosphate (R00511, EC 3.1.3.5, 3.1.3.91). Catalysed by 5'-nucleotidase: 107328642, 107336299; 5'-nucleotidase: 107332248; 7-methylguanosine nucleotidase: 107338608.
Cytidine => CMP. UTP + Cytidine <=> UDP + CMP (R00516). Catalysed by uridine kinase: 107333026, 107335661.
CMP <=> CDP. ATP + CMP <=> ADP + CDP (R00512, EC 2.7.4.14). Catalysed by UMP-CMP kinase: 107358144.
CDP => CMP. CDP + H2O <=> CMP + Orthophosphate (R00514, EC 3.6.1.5). Catalysed by apyrase: 107336049, 107336082.
dCTP => dCMP. dCTP + H2O <=> dCMP + Diphosphate (R01668, EC 3.6.1.12). Catalysed by dCTP diphosphatase: 107341540.
dCMP => dUMP. dCMP + H2O <=> dUMP + Ammonia (R01663, EC 3.5.4.12). Catalysed by dCMP deaminase: 107342189.
dCMP => Deoxycytidine. dCMP + H2O <=> Deoxycytidine + Orthophosphate (R01664, EC 3.1.3.5, 3.1.3.89). Catalysed by 5'-nucleotidase: 107328642, 107336299; 5'-deoxynucleotidase: 107357396; 5'-nucleotidase: 107332248.
dCMP <=> dCDP. ATP + dCMP <=> ADP + dCDP (R01665, EC 2.7.4.14). Catalysed by UMP-CMP kinase: 107358144.
2'-Deoxy-5-hydroxymethylcytidine-5'-diphosphate => 2'-Deoxy-5-hydroxymethylcytidine-5'-triphosphate. 2'-Deoxy-5-hydroxymethylcytidine-5'-diphosphate + ATP <=> 2'-Deoxy-5-hydroxymethylcytidine-5'-triphosphate + ADP (R00139, EC 2.7.4.6). Catalysed by nucleoside-diphosphate kinase: 107333873, 107335695, 107346984.
Deoxycytidine => Deoxyuridine. Deoxycytidine + H2O <=> Deoxyuridine + Ammonia (R02485, EC 3.5.4.5). Catalysed by cytidine deaminase: 107348835.
Cytidine => CMP. GTP + Cytidine <=> GDP + CMP (R00517, EC 2.7.1.48). Catalysed by uridine kinase: 107333026, 107335661.
Cytidine => CMP. dATP + Cytidine <=> dADP + CMP (R01548). Catalysed by uridine kinase: 107333026, 107335661.
Cytidine => Uridine. Cytidine + H2O <=> Uridine + Ammonia (R01878, EC 3.5.4.5). Catalysed by cytidine deaminase: 107348835.
Cytidine => CMP. dGTP + Cytidine <=> dGDP + CMP (R02091). Catalysed by uridine kinase: 107333026, 107335661.
Cytidine => CMP. dCTP + Cytidine <=> dCDP + CMP (R02371). Catalysed by uridine kinase: 107333026, 107335661.
Cytidine => CMP. dUTP + Cytidine <=> dUDP + CMP (R02372). Catalysed by uridine kinase: 107333026, 107335661.
CTP => CDP. CTP + H2O <=> CDP + Orthophosphate (R00569, EC 3.6.1.5). Catalysed by apyrase: 107336049, 107336082.
Pseudouridine => Pseudouridine 5'-phosphate. ATP + Pseudouridine <=> ADP + Pseudouridine 5'-phosphate (R03315, EC 2.7.1.83). Catalysed by pseudouridylate synthase / pseudouridine kinase: 107351232.

Compounds on the reference map, across all species
UDP; DNA; RNA; CMP; CTP; L-Glutamine; UTP; Urea; beta-Alanine; UMP; Uracil; CDP; 5-Phospho-alpha-D-ribose 1-diphosphate; Carbamoyl phosphate; Thymine; Thymidine; 3-Oxopropanoate; dCMP; Orotate; Uridine; (S)-Dihydroorotate; dTDP; dTMP; dUMP; Cytosine; Malonate; 5,6-Dihydrouracil; N-Carbamoyl-L-aspartate; dCTP; dTTP; dUTP; Cytidine; Deoxyuridine; 2-Deoxy-D-ribose 1-phosphate; dCDP; Barbiturate; Deoxycytidine; 3',5'-Cyclic CMP; 3-Hydroxypropanoate; Orotidine 5'-phosphate; Pseudouridine 5'-phosphate; (R)-3-Amino-2-methylpropanoate; dUDP; 3'-UMP; Carbamate; Pseudouridine; Methylmalonate; 2',3'-Cyclic CMP; 2',3'-Cyclic UMP; 5-Methylcytosine; 3-Ureidopropionate; 5-Hydroxymethyldeoxycytidylate; 5-Methylbarbiturate; 3'-CMP; P1,P4-Bis(5'-uridyl) tetraphosphate; 2'-Deoxy-5-hydroxymethylcytidine-5'-diphosphate; 2'-Deoxy-5-hydroxymethylcytidine-5'-triphosphate; 3-Oxo-3-ureidopropanoate; (Z)-3-Ureidoacrylate peracid; (Z)-3-Peroxyaminoacrylate; Aminoacrylate; Ureidoacrylate; 3-Oxo-3-ureidoisobutyrate; (R)-5,6-Dihydrothymine; (R)-3-Ureidoisobutyrate; 3',5'-Cyclic UMP

Modules complete in this genome
Pyrimidine degradation, uracil => beta-alanine, thymine => 3-aminoisobutanoate (M00046)
Pyrimidine ribonucleotide biosynthesis, UMP => UDP/UTP,CDP/CTP (M00052)
Deoxyribonucleotide biosynthesis, ADP/GDP/CDP/UDP => dATP/dGTP/dCTP/dUTP (M00053)
Pyrimidine deoxyribonucleotide biosynthesis, UDP => dTTP (M00938)

Related pathways
Pentose phosphate pathway; Arginine biosynthesis; Alanine, aspartate and glutamate metabolism; Valine, leucine and isoleucine degradation; beta-Alanine metabolism
